Thiamine diphosphate biosynthesis in Marchantia polymorpha

Class: Cofactor biosynthesis. Proteins placed by automatic annotation (unreviewed entries).

Sub-pathway: 4-methyl-5-(2-phosphoethyl)-thiazole from 5-(2-hydroxyethyl)-4-methylthiazole
Step 1 of 1: hydroxyethylthiazole kinase (EC 2.7.1.50). Genes: MARPO_0087s0052 (A0A2R6WIC8)
  5-(2-hydroxyethyl)-4-methylthiazole + ATP = 4-methyl-5-(2-phosphooxyethyl)-thiazole + ADP + H(+) [RHEA:24212]

Sub-pathway: thiamine diphosphate from thiamine
Step 1 of 1: thiamine diphosphokinase (EC 2.7.6.2). Genes: MARPO_0113s0040 (A0A2R6WBU2)
  thiamine + ATP = thiamine diphosphate + AMP + H(+) [RHEA:11576]

Sub-pathway: thiamine phosphate from 4-amino-2-methyl-5-diphosphomethylpyrimidine and 4-methyl-5-(2-phosphoethyl)-thiazole
Step 1 of 1: thiamine phosphate synthase (EC 2.5.1.3); hydroxymethylpyrimidine kinase (EC 2.7.1.49). Genes: MARPO_0071s0067 (A0A2R6WNN2)
  2-[(2R,5Z)-2-carboxy-4-methylthiazol-5(2H)-ylidene]ethyl phosphate + 4-amino-2-methyl-5-(diphosphooxymethyl)pyrimidine + 2 H(+) = thiamine phosphate + CO2 + diphosphate [RHEA:47844]
  2-(2-carboxy-4-methylthiazol-5-yl)ethyl phosphate + 4-amino-2-methyl-5-(diphosphooxymethyl)pyrimidine + 2 H(+) = thiamine phosphate + CO2 + diphosphate [RHEA:47848]
  4-methyl-5-(2-phosphooxyethyl)-thiazole + 4-amino-2-methyl-5-(diphosphooxymethyl)pyrimidine + H(+) = thiamine phosphate + diphosphate [RHEA:22328]
  4-amino-5-hydroxymethyl-2-methylpyrimidine + ATP = 4-amino-2-methyl-5-(phosphooxymethyl)pyrimidine + ADP + H(+) [RHEA:23096]
